AGORA2 Lactobacillus johnsonii ERR2221124: Folate metabolism
Organism: Lactobacillus johnsonii ERR2221124
11 reactions and 6 genes.
Reactions are grouped by the subsystem they have in other AGORA2 strains.

- ATP + Dihydropteroate + L-glutamate -> ADP + 7,8-Dihydrofolate + H+ + phosphate in the cytoplasm. dihydrofolate synthase (EC 6.3.2.12), encoded by ERR2221124.contigs.RAST.CDS.196 and ERR2221124.contigs.RAST.CDS.196.
- 7,8-Dihydrofolate + NADP+ <-> Folate + NADPH in the cytoplasm. dihydrofolate reductase (EC 1.5.1.3), encoded by ERR2221124.contigs.RAST.CDS.948.
- 7,8-Dihydrofolate + H+ + NADPH <-> NADP+ + 5,6,7,8-Tetrahydrofolate in the cytoplasm. Dihydrofolate Reductase (EC 1.5.1.3), encoded by ERR2221124.contigs.RAST.CDS.948.
- ATP + L-glutamate + 5,6,7,8-Tetrahydrofolate -> ADP + H+ + phosphate + Tetrahydrofolyl-[Glu](2) in the cytoplasm. TetrahydrofolateL-glutamate gamma-ligase (ADP-forming) (EC 6.3.2.17), encoded by ERR2221124.contigs.RAST.CDS.196 and ERR2221124.contigs.RAST.CDS.196.
- ATP + Formate + 5,6,7,8-Tetrahydrofolate -> 10-Formyltetrahydrofolate + ADP + phosphate in the cytoplasm. Formate-Tetrahydrofolate Ligase (EC 6.3.2.17), encoded by ERR2221124.contigs.RAST.CDS.1774.
- 10-Formyltetrahydrofolate + ATP + 4 L-glutamate -> 10-formyltetrahydrofolate-[Glu](5) + ADP + 3 H2O + H+ + phosphate in the cytoplasm. Folylpolyglutamate Synthetase (10Fthf) (EC 6.3.2.17), encoded by ERR2221124.contigs.RAST.CDS.196 and ERR2221124.contigs.RAST.CDS.196.
- 10-Formyltetrahydrofolate + H2O -> Formate + H+ + 5,6,7,8-Tetrahydrofolate in the cytoplasm. formyltetrahydrofolate deformylase (EC 3.5.1.10), no gene assigned.
- H2O + 5,10-Methenyltetrahydrofolate <-> 10-Formyltetrahydrofolate + H+ in the cytoplasm. Methenyltetrahydrofolate Cyclohydrolase (EC 3.5.4.9), encoded by ERR2221124.contigs.RAST.CDS.1774 or ((ERR2221124.contigs.RAST.CDS.1747 or ERR2221124.contigs.RAST.CDS.386) and (ERR2221124.contigs.RAST.CDS.1747 or ERR2221124.contigs.RAST.CDS.386)).
- 5-formyltetrahydrofolate(2-) + ATP -> ADP + 5,10-Methenyltetrahydrofolate + phosphate in the cytoplasm. 5-Formethyltetrahydrofolate Cyclo-Ligase (EC 6.3.3.2), encoded by ERR2221124.contigs.RAST.CDS.1383.
- 5,10-Methylenetetrahydrofolate + NADP+ <-> 5,10-Methenyltetrahydrofolate + NADPH in the cytoplasm. Methylenetetrahydrofolate Dehydrogenase (NADP) (EC 1.5.1.5), encoded by (ERR2221124.contigs.RAST.CDS.386 or ERR2221124.contigs.RAST.CDS.1747) and (ERR2221124.contigs.RAST.CDS.386 or ERR2221124.contigs.RAST.CDS.1747).
- 5-Methyltetrahydrofolate + NADP+ <-> 2 H+ + 5,10-Methylenetetrahydrofolate + NADPH in the cytoplasm. methylenetetrahydrofolate reductase NADPH2 (EC 1.5.1.20), no gene assigned.

Genes: ERR2221124.contigs.RAST.CDS.948, ERR2221124.contigs.RAST.CDS.196, ERR2221124.contigs.RAST.CDS.1383, ERR2221124.contigs.RAST.CDS.1774, ERR2221124.contigs.RAST.CDS.1747, ERR2221124.contigs.RAST.CDS.386